Glycerol degradation via glycerol kinase pathway in Beauveria bassiana ARSEF 2860

Class: Polyol metabolism. Proteins placed by automatic annotation (unreviewed entries).

Other members. Genes: BBA_05052 (J5JU53)
